Organism: Fragaria vesca
Source: MapMan bin assignment (PLAZA 5.0)

Catalytic component CDKA (1):
FvH4_1g27840

Catalytic component CDKB (2):
FvH4_5g26360, FvH4_6g09190

Catalytic component CDKC (3):
FvH4_1g20740, FvH4_3g16880, FvH4_4g11370

Catalytic component CDKD (1):
FvH4_5g16910

Catalytic component CDKE (1):
FvH4_1g25340

Catalytic component CDKF (1):
FvH4_1g05460

Catalytic component CDKG (2):
FvH4_4g24200 FvH4_5g07740

Scaffolding component CKS (1):
FvH4_3g30520

MapMan bin: Cell cycle organisation > cell cycle control > cyclin-dependent regulation > cyclin-dependent protein kinase complex
Identifier: 13.1.1.2
Parent bin: Cell cycle organisation > cell cycle control > cyclin-dependent regulation
Child terms with annotated genes: Cell cycle organisation > cell cycle control > cyclin-dependent regulation > cyclin-dependent protein kinase complex > catalytic component CDKA (1); Cell cycle organisation > cell cycle control > cyclin-dependent regulation > cyclin-dependent protein kinase complex > catalytic component CDKB (2); Cell cycle organisation > cell cycle control > cyclin-dependent regulation > cyclin-dependent protein kinase complex > catalytic component CDKC (3); Cell cycle organisation > cell cycle control > cyclin-dependent regulation > cyclin-dependent protein kinase complex > catalytic component CDKD (1); Cell cycle organisation > cell cycle control > cyclin-dependent regulation > cyclin-dependent protein kinase complex > catalytic component CDKE (1); Cell cycle organisation > cell cycle control > cyclin-dependent regulation > cyclin-dependent protein kinase complex > catalytic component CDKF (1); Cell cycle organisation > cell cycle control > cyclin-dependent regulation > cyclin-dependent protein kinase complex > catalytic component CDKG (2); Cell cycle organisation > cell cycle control > cyclin-dependent regulation > cyclin-dependent protein kinase complex > scaffolding component CKS (1)
